MapMan bin: Chromatin organisation > post-translational histone modification > histone lysine methylation > class-I histone methyltransferase activities
Species: Solanum lycopersicum
Database: MapMan bin assignment (PLAZA 5.0)
Identifier: 12.3.3.2
Parent bin: Chromatin organisation > post-translational histone modification > histone lysine methylation
Child terms with annotated genes: Chromatin organisation > post-translational histone modification > histone lysine methylation > class-I histone methyltransferase activities > PRC2 histone methylation complex (21)

Chromatin organisation > post-translational histone modification > histone lysine methylation > class-I histone methyltransferase activities > PRC2 histone methylation complex (21):
EMF2, EZ1, EZ2, FIE, LOC101247285, LOC101248772, LOC101249438, LOC101249494, LOC101256760, LOC101257068, LOC101261627, LOC101263059, LOC101265129, LOC101265716, LOC101268103, MSI1, Solyc02g064630.4, Solyc03g096880.4, Solyc04g080877.1, Solyc08g076020.4, VIN3
